Termination of O-glycan biosynthesis

Organism: Mus musculus
Source: Reactome R-MMU-977068; GO: protein O-linked glycosylation via N-acetylgalactosamine (GO:0016266)

Inferred computationally, by protein orthology, from the curated human pathway; names of forms and residue numbers follow that pathway's proteins.

References, PMID: 20301246

Parent pathway: O-linked glycosylation of mucins

Steps, following the curated links (steps without a link are placed after those that make their inputs):

Reaction 1: ST3GAL1-4 transfers sialic acid to the T antigen at the alpha 3 position
Inputs: T antigens + CMP-Neu5Ac
Outputs: H+ + CMP + Sialyl-2,3 T antigens
Location: Golgi lumen
Catalyst: ST3GAL1-4 [Golgi membrane], beta-D-galactosyl-(1->3)-N-acetyl-beta-D-galactosaminide alpha-2,3- sialyltransferase activity (EC 2.4.3.2)
Where:
  T antigens = any of T-antigen (MUC1), T-antigen (MUC13), T-antigen (MUC15), T-antigen (MUC16), T-antigen (MUC17), T-antigen (MUC19), T-antigen (MUC20), T-antigen (MUC4), T-antigen (MUC5AC), T-antigen (MUC5B), T-antigen (MUC6)
  T-antigen (MUC1): with O-(N-acetylamino)galactosyl-L-serine
  T-antigen (MUC13): with O-(N-acetylamino)galactosyl-L-serine
  T-antigen (MUC15): with O-(N-acetylamino)galactosyl-L-serine
  T-antigen (MUC16): with O-(N-acetylamino)galactosyl-L-serine
  T-antigen (MUC17): with O-(N-acetylamino)galactosyl-L-serine
  T-antigen (MUC19): with O-(N-acetylamino)galactosyl-L-serine
  T-antigen (MUC20): with O-(N-acetylamino)galactosyl-L-serine
  T-antigen (MUC4): with O-(N-acetylamino)galactosyl-L-serine
  T-antigen (MUC5AC): with O-(N-acetylamino)galactosyl-L-serine
  T-antigen (MUC5B): with O-(N-acetylamino)galactosyl-L-serine
  T-antigen (MUC6): with O-(N-acetylamino)galactosyl-L-serine
  CMP-Neu5Ac = CMP-N-acetyl-beta-neuraminate(2-)
  CMP = cytidine 5'-monophosphate(2-)
  Sialyl-2,3 T antigens = any of Sialyl-2,3 T-antigen (MUC1), Sialyl-2,3 T-antigen (MUC13), Sialyl-2,3 T-antigen (MUC15), Sialyl-2,3 T-antigen (MUC16), Sialyl-2,3 T-antigen (MUC17), Sialyl-2,3 T-antigen (MUC19), Sialyl-2,3 T-antigen (MUC20), Sialyl-2,3 T-antigen (MUC4), Sialyl-2,3 T-antigen (MUC5AC), Sialyl-2,3 T-antigen (MUC5B), Sialyl-2,3 T-antigen (MUC6)
  Sialyl-2,3 T-antigen (MUC1): with O-(N-acetylamino)galactosyl-L-serine
  Sialyl-2,3 T-antigen (MUC13): with O-(N-acetylamino)galactosyl-L-serine
  Sialyl-2,3 T-antigen (MUC15): with O-(N-acetylamino)galactosyl-L-serine
  Sialyl-2,3 T-antigen (MUC16): with O-(N-acetylamino)galactosyl-L-serine
  Sialyl-2,3 T-antigen (MUC17): with O-(N-acetylamino)galactosyl-L-serine
  Sialyl-2,3 T-antigen (MUC19): with O-(N-acetylamino)galactosyl-L-serine
  Sialyl-2,3 T-antigen (MUC20): with O-(N-acetylamino)galactosyl-L-serine
  Sialyl-2,3 T-antigen (MUC4): with O-(N-acetylamino)galactosyl-L-serine
  Sialyl-2,3 T-antigen (MUC5AC): with O-(N-acetylamino)galactosyl-L-serine
  Sialyl-2,3 T-antigen (MUC5B): with O-(N-acetylamino)galactosyl-L-serine
  Sialyl-2,3 T-antigen (MUC6): with O-(N-acetylamino)galactosyl-L-serine
  ST3GAL1-4 = any of St3gal1, St3gal2, St3gal3, St3gal4
References, PMID: 10504389, 8920913, 8333853, 8611500
Follows, from another pathway: C1GALT1 transfers Galactose to the Tn antigen forming Core 1 glycoproteins (T antigens) (in O-linked glycosylation of mucins)
Followed by: step 2

Reaction 2: ST6GALNAC3/4 transfers sialic acid to the sialyl T antigen to form the disialyl T antigen
Inputs: Sialyl-2,3 T antigens + CMP-Neu5Ac
Outputs: H+ + CMP + Disialyl T antigens
Location: Golgi lumen
Catalyst: ST6GALNAC3/4 [Golgi membrane], alpha-N-acetylneuraminyl-2,3-beta-galactosyl-1,3-N-acetyl-galactosaminide 6-alpha-sialyltransferase activity (EC 2.4.3.7)
Where:
  Disialyl T antigens = any of Disialyl T-antigen (MUC1), Disialyl T-antigen (MUC13), Disialyl T-antigen (MUC15), Disialyl T-antigen (MUC16), Disialyl T-antigen (MUC17), Disialyl T-antigen (MUC19), Disialyl T-antigen (MUC20), Disialyl T-antigen (MUC4), Disialyl T-antigen (MUC5AC), Disialyl T-antigen (MUC5B), Disialyl T-antigen (MUC6)
  Disialyl T-antigen (MUC1): with O-(N-acetylamino)galactosyl-L-serine
  Disialyl T-antigen (MUC13): with O-(N-acetylamino)galactosyl-L-serine
  Disialyl T-antigen (MUC15): with O-(N-acetylamino)galactosyl-L-serine
  Disialyl T-antigen (MUC16): with O-(N-acetylamino)galactosyl-L-serine
  Disialyl T-antigen (MUC17): with O-(N-acetylamino)galactosyl-L-serine
  Disialyl T-antigen (MUC19): with O-(N-acetylamino)galactosyl-L-serine
  Disialyl T-antigen (MUC20): with O-(N-acetylamino)galactosyl-L-serine
  Disialyl T-antigen (MUC4): with O-(N-acetylamino)galactosyl-L-serine
  Disialyl T-antigen (MUC5AC): with O-(N-acetylamino)galactosyl-L-serine
  Disialyl T-antigen (MUC5B): with O-(N-acetylamino)galactosyl-L-serine
  Disialyl T-antigen (MUC6): with O-(N-acetylamino)galactosyl-L-serine
  ST6GALNAC3/4 = any of St6galnac4, St6galnac3
References, PMID: 11062056

Reaction 3: ST6GALNAC2 transfers sialic acid to Core 1 mucins
Inputs: T antigens + CMP-Neu5Ac
Outputs: Sialyl-2,6 T antigens + H+ + CMP
Location: Golgi lumen
Catalyst: St6galnac2 [Golgi membrane], sialyltransferase activity (EC 2.4.99)
Where:
  Sialyl-2,6 T antigens = any of Sialyl T-antigen (MUC1), Sialyl T-antigen (MUC13), Sialyl T-antigen (MUC15), Sialyl T-antigen (MUC16), Sialyl T-antigen (MUC17), Sialyl T-antigen (MUC19), Sialyl T-antigen (MUC20), Sialyl T-antigen (MUC4), Sialyl T-antigen (MUC5AC), Sialyl T-antigen (MUC5B), Sialyl T-antigen (MUC6)
  Sialyl T-antigen (MUC1): with O-(N-acetylamino)galactosyl-L-serine
  Sialyl T-antigen (MUC13): with O-(N-acetylamino)galactosyl-L-serine
  Sialyl T-antigen (MUC15): with O-(N-acetylamino)galactosyl-L-serine
  Sialyl T-antigen (MUC16): with O-(N-acetylamino)galactosyl-L-serine
  Sialyl T-antigen (MUC17): with O-(N-acetylamino)galactosyl-L-serine
  Sialyl T-antigen (MUC19): with O-(N-acetylamino)galactosyl-L-serine
  Sialyl T-antigen (MUC20): with O-(N-acetylamino)galactosyl-L-serine
  Sialyl T-antigen (MUC4): with O-(N-acetylamino)galactosyl-L-serine
  Sialyl T-antigen (MUC5AC): with O-(N-acetylamino)galactosyl-L-serine
  Sialyl T-antigen (MUC5B): with O-(N-acetylamino)galactosyl-L-serine
  Sialyl T-antigen (MUC6): with O-(N-acetylamino)galactosyl-L-serine
References, PMID: 10742600
Follows, from another pathway: C1GALT1 transfers Galactose to the Tn antigen forming Core 1 glycoproteins (T antigens) (in O-linked glycosylation of mucins)

Reaction 4: ST6GAL1 transfers sialic acid to Tn antigens to form sTn antigens
Inputs: Tn antigens + CMP-Neu5Ac
Outputs: H+ + CMP + Sialyl Tn antigens
Location: Golgi lumen
Catalyst: St6gal1 [Golgi membrane], beta-galactoside alpha-2,6-sialyltransferase activity (EC 2.4.3.1)
Where:
  Tn antigens = any of GalNAc-MUC1(24-1255), GalNAc-MUC13, GalNAc-MUC15, GalNAc-MUC16, GalNAc-MUC17, GalNAc-MUC19(?-6254), GalNAc-MUC20, GalNAc-MUC4(29-4687), GalNAc-MUC5AC, GalNAc-MUC5B(26-5703), GalNAc-MUC6(23-2439)
  GalNAc-MUC1(24-1255): with O-(N-acetylamino)galactosyl-L-serine
  GalNAc-MUC13: with O-(N-acetylamino)galactosyl-L-serine
  GalNAc-MUC15: with O-(N-acetylamino)galactosyl-L-serine
  GalNAc-MUC16: with O-(N-acetylamino)galactosyl-L-serine
  GalNAc-MUC17: with O-(N-acetylamino)galactosyl-L-serine
  GalNAc-MUC19(?-6254): with O-(N-acetylamino)galactosyl-L-serine
  GalNAc-MUC20: with O-(N-acetylamino)galactosyl-L-serine
  GalNAc-MUC4(29-4687): with O-(N-acetylamino)galactosyl-L-serine
  GalNAc-MUC5AC: with O-(N-acetylamino)galactosyl-L-serine
  GalNAc-MUC5B(26-5703): with O-(N-acetylamino)galactosyl-L-serine
  GalNAc-MUC6(23-2439): with O-(N-acetylamino)galactosyl-L-serine
  Sialyl Tn antigens = any of Sialyl Tn antigen (MUC1), Sialyl Tn antigen (MUC13), Sialyl Tn antigen (MUC15), Sialyl Tn antigen (MUC16), Sialyl Tn antigen (MUC17), Sialyl Tn antigen (MUC19), Sialyl Tn antigen (MUC20), Sialyl Tn antigen (MUC4), Sialyl Tn antigen (MUC5AC), Sialyl Tn antigen (MUC5B), Sialyl Tn antigen (MUC6)
  Sialyl Tn antigen (MUC1): with O-(N-acetylamino)galactosyl-L-serine
  Sialyl Tn antigen (MUC13): with O-(N-acetylamino)galactosyl-L-serine
  Sialyl Tn antigen (MUC15): with O-(N-acetylamino)galactosyl-L-serine
  Sialyl Tn antigen (MUC16): with O-(N-acetylamino)galactosyl-L-serine
  Sialyl Tn antigen (MUC17): with O-(N-acetylamino)galactosyl-L-serine
  Sialyl Tn antigen (MUC19): with O-(N-acetylamino)galactosyl-L-serine
  Sialyl Tn antigen (MUC20): with O-(N-acetylamino)galactosyl-L-serine
  Sialyl Tn antigen (MUC4): with O-(N-acetylamino)galactosyl-L-serine
  Sialyl Tn antigen (MUC5AC): with O-(N-acetylamino)galactosyl-L-serine
  Sialyl Tn antigen (MUC5B): with O-(N-acetylamino)galactosyl-L-serine
  Sialyl Tn antigen (MUC6): with O-(N-acetylamino)galactosyl-L-serine
References, PMID: 2373995, 16319059, 33792183, 15466199
Follows, from another pathway: Addition of GalNAc to mucins to form the Tn antigen (in O-linked glycosylation of mucins)

Members (19): Muc1, Muc13, Muc15, Muc16, Muc17, Muc19, Muc20, Muc4, Muc5ac, Muc5b, Muc6, St3gal1, St3gal2, St3gal3, St3gal4, St6gal1, St6galnac2, St6galnac3, St6galnac4